RNA processing > RNA modification > mRNA methylation > adenosine N6-methylation > adenosine N6-methyltransferase complex > component MTA
Zea mays, MapMan bin assignment (MapMan store resource 537)

Identifier: 16.2.5.1.1.1
Parent bin: RNA processing > RNA modification > mRNA methylation > adenosine N6-methylation > adenosine N6-methyltransferase complex

Genes assigned to this bin (1):
- LOC100281493 (N6-adenosine-methyltransferase MT-A70-like protein)
